EMBL GEMs Dehalogenimonas lykanthroporepellens BL DC 9: genome-scale metabolic model of Dehalogenimonas lykanthroporepellens BL DC 9
Built automatically with CarveMe from the RefSeq genome (Machado et al. 2018, PMID 30192979).

The model has 867 reactions, 690 metabolites and 342 genes. Metabolites by compartment: cytosol 553, periplasm 69, extracellular space 68.
The model file names no subsystems; reactions are grouped by the subsystem or pathway that their identifiers have in BiGG, VMH, KEGG or MetaCyc, so a group may be only a fragment of its pathway.

Subsystems (reactions, genes):
- Cofactor and Prosthetic Group Biosynthesis: 86, 67
- Cell Envelope Biosynthesis: 80, 11
- Glycerophospholipid metabolism: 75, 11
- Exchange and demand reactions: 70, 0
- Nucleotide Salvage Pathway: 61, 31
- Transport, Inner Membrane: 46, 17
- Transport: 32, 15
- Inorganic Ion Transport and Metabolism: 25, 16
- Purine and Pyrimidine Biosynthesis: 23, 23
- Arginine and proline metabolism: 22, 17
- Transport, extracellular: 22, 5
- Alternate Carbon Metabolism: 19, 17
- Transport, Outer Membrane Porin: 19, 0
- Tyrosine, Tryptophan, and Phenylalanine Metabolism: 19, 21
- Glycolysis / Gluconeogenesis: 18, 18
- Valine, leucine, and isoleucine metabolism: 15, 10
- Methionine Metabolism: 14, 10
- Reactions with no subsystem: 13, 7
- Membrane Lipid Metabolism: 12, 3
- Folate Metabolism: 12, 8
- Amino acids and related molecules: 11, 8
- Cysteine Metabolism: 11, 10
- Threonine and Lysine Metabolism: 10, 9
- Histidine metabolism: 10, 8
- Membrane Metabolism: 9, 0
- Amino Acid Metabolism: 8, 4
- Citric Acid Cycle: 7, 5
- Glycine and Serine Metabolism: 6, 5
- Pentose phosphate pathway: 6, 6
- Oxidative Phosphorylation: 5, 3
- Tyrosine metabolism: 4, 1
- Lipids: 4, 1
- Pyruvate metabolism: 4, 2
- Alanine and Aspartate Metabolism: 4, 4
- Fatty acid synthesis: 4, 0
- 4 hydroxyphenylacetate catabolism: 3, 1
- Fatty Acid Degradation: 3, 2
- Vitamins and Cofactor Biosynthesis: 3, 3
- Lysine biosynthesis: 3, 1
- Nucleotide Metabolism: 3, 4
- TCA cycle: 3, 4
- Fatty acid activation: 3, 1
- Fatty Acid Metabolism: 3, 0
- PHAs Metabolism: 2, 0
- Nucleotides: 2, 2
- Aromatic Compound degradation: 2, 0
- Pyrimidine metabolism: 2, 2
- Purine metabolism: 2, 1
- Folate biosynthesis: 2, 1
- Riboflavin metabolism: 2, 1
- Energy Metabolism: 2, 2
- Glutamate metabolism: 2, 8
- Glyoxylate and dicarboxylate metabolism: 2, 1
- Methylglyoxal Metabolism: 2, 2
- Redox Metabolism: 2, 1
- Biomass and maintenance functions: 2, 2
- Anaplerotic Reactions: 2, 3
- Glycine, serine, alanine, and threonine metabolism: 2, 2
- Murein Recycling: 1, 0
- Pyruvate Met: 1, 1
- Transport, Outer Membrane: 1, 0
- Wood Ljungadhl Pathway: 1, 1
- Calvin cycle/Pentose phosphate pathway: 1, 0
- Nitrogen metabolism: 1, 1
- Nitrite metabolism: 1, 1
- Butanoate metabolism: 1, 1
- Citrate cycle (TCA cycle): 1, 1
- Fructose and mannose metabolism: 1, 1
- Photosynthesis: 1, 1
- Inositol phosphate metabolism: 1, 1
- Membrane bioenergetics: 1, 0
- Nitrate Reduction Pathway: 1, 0
- Central Metabolism: 1, 0
- Propanoate metabolism: 1, 1
- Nucleotides and nucleic acids: 1, 1
- Pentose and glucuronate interconversions: 1, 0
- Cofactor Metabolism: 1, 1
- Glycogen and sucrose metabolism: 1, 0
- Alanine, aspartate and glutamate metabolism: 1, 1
- Oxidoreduction of electron transfer metabolites: 1, 0
- Carbohydrates and related molecules: 1, 0
- SUC transport: 1, 0
- Sulfur metabolism: 1, 0
- Cell wall biosynthesis: 1, 0
- Tryptophan metabolism: 1, 1

Biomass reaction Biomass reaction: 0.000215957 10-Formyltetrahydrofolate + 0.497466 L-Alanine + 0.000215957 S-Adenosyl-L-methionine + 0.286451 L-Arginine + 0.233442 L-Asparagine + 0.233442 L-Aspartate + 52.4155 ATP + 0.00504062 Calcium + 0.00504062 Chloride + 0.000557809 Coenzyme A + 9.68419e-05 Co2+ + 0.129292 CTP + 0.000686609 Cu2+ + 0.0886878 L-Cysteine + 0.0253397 DATP + 0.0261638 DCTP + 0.0261638 DGTP + 0.0253397 DTTP + 0.000215957 Flavin adenine dinucleotide oxidized + 0.00650293 Fe2+ + 0.00756142 Fe3+ + 0.254849 L-Glutamine + 0.254849 L-Glutamate + 0.59329 Glycine + 0.208303 GTP + 47.0666 H2O + 0.0917461 L-Histidine + 0.281354 L-Isoleucine + 0.189029 Potassium + 0.436303 L-Leucine + 0.332324 L-Lysine + 0.148832 L-Methionine + 0.00840103 Magnesium + 0.000215957 5,10-Methylenetetrahydrofolate + 0.000669178 Mn2+ + 9.68419e-05 Menaquinol 8 + 0.00177318 Nicotinamide adenine dinucleotide + 0.000432883 Nicotinamide adenine dinucleotide phosphate + 0.179414 L-Phenylalanine + 0.214074 L-Proline + 0.000215957 Pyridoxal 5'-phosphate + 0.000215957 Riboflavin + 0.208977 L-Serine + 0.004201 Sulfate + 0.000215957 5,6,7,8-Tetrahydrofolate + 0.000215957 Thiamine diphosphate + 0.245675 L-Threonine + 0.0550478 L-Tryptophan + 0.133541 L-Tyrosine + 0.0968419 Undecaprenyl-diphospho-N-acetylmuramoyl-(N-acetylglucosamine)-L-ala-D-glu-meso-2,6-diaminopimeloyl-D-ala-D-ala + 0.139553 UTP + 0.409798 L-Valine + 0.000330231 Zinc => 52.2462 ADP + 52.2462 H+ + 52.242 Phosphate + 0.749462 Diphosphate